Organism: Trifolium pratense
Source: MapMan bin assignment (PLAZA 5.0)

Genes assigned to this bin (2):
- TPR.G13732
- TPR.G33891

MapMan bin: Protein modification > phosphorylation > bifunctional protein kinase and mRNA endoribonuclease (IRE)
Identifier: 18.4.12
Parent bin: Protein modification > phosphorylation
